Organism: Chara braunii
Source: MapMan bin assignment (PLAZA 5.0)

Genes assigned to this bin (1):
- CBR_g34932

MapMan bin: Multi-process regulation > Programmed Cell Death (PCD) system > PCD regulatory factor (ILP)
Identifier: 27.2.10
Parent bin: Multi-process regulation > Programmed Cell Death (PCD) system
